Organism: Triticum urartu
Source: PlantRegMap (part 4 of 4)
Method: promoter scan with the factor's binding motif, no further support

Genes with the motif in their promoter, continued:
TRIUR3_26744, TRIUR3_26745, TRIUR3_26748, TRIUR3_26768, TRIUR3_26770, TRIUR3_26777, TRIUR3_26778, TRIUR3_26782, TRIUR3_26787, TRIUR3_26789, TRIUR3_26795, TRIUR3_26797, TRIUR3_26798, TRIUR3_26800, TRIUR3_26814, TRIUR3_26823, TRIUR3_26830, TRIUR3_26839, TRIUR3_26843, TRIUR3_26851, TRIUR3_26862, TRIUR3_26867, TRIUR3_26870, TRIUR3_26871, TRIUR3_26880,
TRIUR3_26884, TRIUR3_26885, TRIUR3_26886, TRIUR3_26890, TRIUR3_26892, TRIUR3_26893, TRIUR3_26896, TRIUR3_26900, TRIUR3_26905, TRIUR3_26906, TRIUR3_26911, TRIUR3_26916, TRIUR3_26924, TRIUR3_26941, TRIUR3_26943, TRIUR3_26946, TRIUR3_26960, TRIUR3_26963, TRIUR3_26966, TRIUR3_26972, TRIUR3_26973, TRIUR3_26981, TRIUR3_26982, TRIUR3_26984, TRIUR3_26988,
TRIUR3_26998, TRIUR3_27001, TRIUR3_27003, TRIUR3_27010, TRIUR3_27015, TRIUR3_27019, TRIUR3_27021, TRIUR3_27024, TRIUR3_27028, TRIUR3_27030, TRIUR3_27031, TRIUR3_27035, TRIUR3_27042, TRIUR3_27047, TRIUR3_27053, TRIUR3_27054, TRIUR3_27056, TRIUR3_27057, TRIUR3_27065, TRIUR3_27067, TRIUR3_27073, TRIUR3_27084, TRIUR3_27089, TRIUR3_27099, TRIUR3_27104,
TRIUR3_27117, TRIUR3_27119, TRIUR3_27120, TRIUR3_27123, TRIUR3_27131, TRIUR3_27144, TRIUR3_27145, TRIUR3_27146, TRIUR3_27150, TRIUR3_27152, TRIUR3_27166, TRIUR3_27167, TRIUR3_27181, TRIUR3_27190, TRIUR3_27194, TRIUR3_27202, TRIUR3_27210, TRIUR3_27215, TRIUR3_27216, TRIUR3_27220, TRIUR3_27222, TRIUR3_27224, TRIUR3_27226, TRIUR3_27235, TRIUR3_27244,
TRIUR3_27263, TRIUR3_27273, TRIUR3_27275, TRIUR3_27276, TRIUR3_27278, TRIUR3_27284, TRIUR3_27291, TRIUR3_27302, TRIUR3_27305, TRIUR3_27309, TRIUR3_27310, TRIUR3_27311, TRIUR3_27312, TRIUR3_27316, TRIUR3_27320, TRIUR3_27325, TRIUR3_27327, TRIUR3_27331, TRIUR3_27334, TRIUR3_27343, TRIUR3_27346, TRIUR3_27354, TRIUR3_27355, TRIUR3_27356, TRIUR3_27359,
TRIUR3_27364, TRIUR3_27368, TRIUR3_27369, TRIUR3_27372, TRIUR3_27376, TRIUR3_27384, TRIUR3_27397, TRIUR3_27406, TRIUR3_27411, TRIUR3_27417, TRIUR3_27419, TRIUR3_27421, TRIUR3_27426, TRIUR3_27433, TRIUR3_27436, TRIUR3_27439, TRIUR3_27441, TRIUR3_27443, TRIUR3_27451, TRIUR3_27460, TRIUR3_27465, TRIUR3_27476, TRIUR3_27479, TRIUR3_27482, TRIUR3_27498,
TRIUR3_27505, TRIUR3_27508, TRIUR3_27509, TRIUR3_27510, TRIUR3_27511, TRIUR3_27519, TRIUR3_27529, TRIUR3_27530, TRIUR3_27531, TRIUR3_27533, TRIUR3_27542, TRIUR3_27543, TRIUR3_27544, TRIUR3_27546, TRIUR3_27552, TRIUR3_27554, TRIUR3_27563, TRIUR3_27564, TRIUR3_27570, TRIUR3_27571, TRIUR3_27577, TRIUR3_27586, TRIUR3_27592, TRIUR3_27597, TRIUR3_27599,
TRIUR3_27600, TRIUR3_27611, TRIUR3_27617, TRIUR3_27618, TRIUR3_27625, TRIUR3_27627, TRIUR3_27640, TRIUR3_27643, TRIUR3_27645, TRIUR3_27646, TRIUR3_27647, TRIUR3_27648, TRIUR3_27653, TRIUR3_27661, TRIUR3_27662, TRIUR3_27671, TRIUR3_27679, TRIUR3_27687, TRIUR3_27688, TRIUR3_27696, TRIUR3_27702, TRIUR3_27704, TRIUR3_27712, TRIUR3_27722, TRIUR3_27726,
TRIUR3_27734, TRIUR3_27737, TRIUR3_27741, TRIUR3_27749, TRIUR3_27754, TRIUR3_27756, TRIUR3_27762, TRIUR3_27771, TRIUR3_27775, TRIUR3_27783, TRIUR3_27786, TRIUR3_27787, TRIUR3_27788, TRIUR3_27790, TRIUR3_27793, TRIUR3_27804, TRIUR3_27810, TRIUR3_27811, TRIUR3_27816, TRIUR3_27821, TRIUR3_27822, TRIUR3_27824, TRIUR3_27826, TRIUR3_27839, TRIUR3_27847,
TRIUR3_27850, TRIUR3_27852, TRIUR3_27869, TRIUR3_27888, TRIUR3_27892, TRIUR3_27896, TRIUR3_27898, TRIUR3_27903, TRIUR3_27905, TRIUR3_27908, TRIUR3_27911, TRIUR3_27914, TRIUR3_27925, TRIUR3_27928, TRIUR3_27929, TRIUR3_27942, TRIUR3_27944, TRIUR3_27955, TRIUR3_27965, TRIUR3_27979, TRIUR3_28005, TRIUR3_28009, TRIUR3_28018, TRIUR3_28021, TRIUR3_28024,
TRIUR3_28025, TRIUR3_28033, TRIUR3_28036, TRIUR3_28037, TRIUR3_28038, TRIUR3_28048, TRIUR3_28051, TRIUR3_28057, TRIUR3_28059, TRIUR3_28060, TRIUR3_28067, TRIUR3_28080, TRIUR3_28087, TRIUR3_28091, TRIUR3_28107, TRIUR3_28109, TRIUR3_28110, TRIUR3_28115, TRIUR3_28120, TRIUR3_28127, TRIUR3_28130, TRIUR3_28133, TRIUR3_28134, TRIUR3_28137, TRIUR3_28142,
TRIUR3_28145, TRIUR3_28163, TRIUR3_28168, TRIUR3_28173, TRIUR3_28177, TRIUR3_28180, TRIUR3_28184, TRIUR3_28189, TRIUR3_28191, TRIUR3_28192, TRIUR3_28197, TRIUR3_28199, TRIUR3_28202, TRIUR3_28203, TRIUR3_28209, TRIUR3_28212, TRIUR3_28223, TRIUR3_28226, TRIUR3_28227, TRIUR3_28228, TRIUR3_28235, TRIUR3_28244, TRIUR3_28249, TRIUR3_28257, TRIUR3_28258,
TRIUR3_28266, TRIUR3_28272, TRIUR3_28275, TRIUR3_28278, TRIUR3_28280, TRIUR3_28283, TRIUR3_28292, TRIUR3_28299, TRIUR3_28301, TRIUR3_28304, TRIUR3_28318, TRIUR3_28329, TRIUR3_28337, TRIUR3_28338, TRIUR3_28341, TRIUR3_28342, TRIUR3_28344, TRIUR3_28345, TRIUR3_28346, TRIUR3_28347, TRIUR3_28348, TRIUR3_28349, TRIUR3_28352, TRIUR3_28361, TRIUR3_28362,
TRIUR3_28366, TRIUR3_28370, TRIUR3_28382, TRIUR3_28389, TRIUR3_28394, TRIUR3_28395, TRIUR3_28403, TRIUR3_28407, TRIUR3_28410, TRIUR3_28412, TRIUR3_28424, TRIUR3_28431, TRIUR3_28436, TRIUR3_28449, TRIUR3_28451, TRIUR3_28454, TRIUR3_28459, TRIUR3_28460, TRIUR3_28466, TRIUR3_28474, TRIUR3_28481, TRIUR3_28482, TRIUR3_28486, TRIUR3_28487, TRIUR3_28499,
TRIUR3_28502, TRIUR3_28505, TRIUR3_28507, TRIUR3_28510, TRIUR3_28511, TRIUR3_28516, TRIUR3_28518, TRIUR3_28522, TRIUR3_28535, TRIUR3_28536, TRIUR3_28538, TRIUR3_28541, TRIUR3_28543, TRIUR3_28547, TRIUR3_28578, TRIUR3_28581, TRIUR3_28591, TRIUR3_28595, TRIUR3_28601, TRIUR3_28610, TRIUR3_28621, TRIUR3_28637, TRIUR3_28645, TRIUR3_28650, TRIUR3_28656,
TRIUR3_28658, TRIUR3_28665, TRIUR3_28675, TRIUR3_28677, TRIUR3_28690, TRIUR3_28699, TRIUR3_28704, TRIUR3_28707, TRIUR3_28708, TRIUR3_28712, TRIUR3_28715, TRIUR3_28716, TRIUR3_28717, TRIUR3_28722, TRIUR3_28728, TRIUR3_28737, TRIUR3_28755, TRIUR3_28756, TRIUR3_28769, TRIUR3_28778, TRIUR3_28779, TRIUR3_28790, TRIUR3_28792, TRIUR3_28793, TRIUR3_28799,
TRIUR3_28807, TRIUR3_28811, TRIUR3_28812, TRIUR3_28819, TRIUR3_28825, TRIUR3_28826, TRIUR3_28827, TRIUR3_28832, TRIUR3_28836, TRIUR3_28837, TRIUR3_28849, TRIUR3_28850, TRIUR3_28851, TRIUR3_28855, TRIUR3_28856, TRIUR3_28858, TRIUR3_28863, TRIUR3_28865, TRIUR3_28870, TRIUR3_28872, TRIUR3_28873, TRIUR3_28876, TRIUR3_28877, TRIUR3_28880, TRIUR3_28886,
TRIUR3_28891, TRIUR3_28892, TRIUR3_28895, TRIUR3_28899, TRIUR3_28903, TRIUR3_28904, TRIUR3_28909, TRIUR3_28910, TRIUR3_28915, TRIUR3_28916, TRIUR3_28927, TRIUR3_28929, TRIUR3_28930, TRIUR3_28935, TRIUR3_28940, TRIUR3_28950, TRIUR3_28955, TRIUR3_28959, TRIUR3_28977, TRIUR3_28980, TRIUR3_28981, TRIUR3_28986, TRIUR3_28994, TRIUR3_28995, TRIUR3_28997,
TRIUR3_29004, TRIUR3_29013, TRIUR3_29015, TRIUR3_29020, TRIUR3_29026, TRIUR3_29028, TRIUR3_29034, TRIUR3_29036, TRIUR3_29037, TRIUR3_29038, TRIUR3_29041, TRIUR3_29042, TRIUR3_29043, TRIUR3_29049, TRIUR3_29059, TRIUR3_29061, TRIUR3_29062, TRIUR3_29066, TRIUR3_29079, TRIUR3_29088, TRIUR3_29095, TRIUR3_29097, TRIUR3_29099, TRIUR3_29121, TRIUR3_29127,
TRIUR3_29136, TRIUR3_29137, TRIUR3_29145, TRIUR3_29150, TRIUR3_29155, TRIUR3_29163, TRIUR3_29169, TRIUR3_29172, TRIUR3_29175, TRIUR3_29179, TRIUR3_29181, TRIUR3_29185, TRIUR3_29194, TRIUR3_29196, TRIUR3_29198, TRIUR3_29199, TRIUR3_29200, TRIUR3_29206, TRIUR3_29208, TRIUR3_29209, TRIUR3_29211, TRIUR3_29226, TRIUR3_29235, TRIUR3_29236, TRIUR3_29238,
TRIUR3_29239, TRIUR3_29244, TRIUR3_29247, TRIUR3_29253, TRIUR3_29254, TRIUR3_29255, TRIUR3_29258, TRIUR3_29260, TRIUR3_29273, TRIUR3_29275, TRIUR3_29282, TRIUR3_29283, TRIUR3_29287, TRIUR3_29288, TRIUR3_29292, TRIUR3_29293, TRIUR3_29300, TRIUR3_29301, TRIUR3_29313, TRIUR3_29324, TRIUR3_29333, TRIUR3_29339, TRIUR3_29340, TRIUR3_29341, TRIUR3_29349,
TRIUR3_29351, TRIUR3_29352, TRIUR3_29354, TRIUR3_29366, TRIUR3_29372, TRIUR3_29373, TRIUR3_29376, TRIUR3_29377, TRIUR3_29381, TRIUR3_29385, TRIUR3_29387, TRIUR3_29420, TRIUR3_29423, TRIUR3_29424, TRIUR3_29426, TRIUR3_29441, TRIUR3_29442, TRIUR3_29444, TRIUR3_29445, TRIUR3_29448, TRIUR3_29451, TRIUR3_29461, TRIUR3_29467, TRIUR3_29495, TRIUR3_29496,
TRIUR3_29500, TRIUR3_29501, TRIUR3_29514, TRIUR3_29516, TRIUR3_29528, TRIUR3_29530, TRIUR3_29542, TRIUR3_29545, TRIUR3_29546, TRIUR3_29547, TRIUR3_29550, TRIUR3_29553, TRIUR3_29555, TRIUR3_29556, TRIUR3_29561, TRIUR3_29565, TRIUR3_29567, TRIUR3_29569, TRIUR3_29573, TRIUR3_29576, TRIUR3_29580, TRIUR3_29581, TRIUR3_29582, TRIUR3_29583, TRIUR3_29595,
TRIUR3_29600, TRIUR3_29606, TRIUR3_29610, TRIUR3_29618, TRIUR3_29619, TRIUR3_29620, TRIUR3_29622, TRIUR3_29624, TRIUR3_29631, TRIUR3_29633, TRIUR3_29635, TRIUR3_29641, TRIUR3_29645, TRIUR3_29646, TRIUR3_29652, TRIUR3_29653, TRIUR3_29655, TRIUR3_29662, TRIUR3_29664, TRIUR3_29666, TRIUR3_29667, TRIUR3_29668, TRIUR3_29674, TRIUR3_29675, TRIUR3_29678,
TRIUR3_29684, TRIUR3_29695, TRIUR3_29696, TRIUR3_29699, TRIUR3_29704, TRIUR3_29706, TRIUR3_29709, TRIUR3_29713, TRIUR3_29719, TRIUR3_29720, TRIUR3_29721, TRIUR3_29722, TRIUR3_29724, TRIUR3_29728, TRIUR3_29730, TRIUR3_29736, TRIUR3_29752, TRIUR3_29760, TRIUR3_29765, TRIUR3_29767, TRIUR3_29768, TRIUR3_29787, TRIUR3_29790, TRIUR3_29793, TRIUR3_29803,
TRIUR3_29812, TRIUR3_29829, TRIUR3_29831, TRIUR3_29838, TRIUR3_29839, TRIUR3_29852, TRIUR3_29853, TRIUR3_29856, TRIUR3_29857, TRIUR3_29860, TRIUR3_29861, TRIUR3_29862, TRIUR3_29864, TRIUR3_29879, TRIUR3_29881, TRIUR3_29891, TRIUR3_29892, TRIUR3_29901, TRIUR3_29908, TRIUR3_29943, TRIUR3_29950, TRIUR3_29954, TRIUR3_29956, TRIUR3_29959, TRIUR3_29963,
TRIUR3_29970, TRIUR3_29972, TRIUR3_29978, TRIUR3_29982, TRIUR3_29985, TRIUR3_29987, TRIUR3_29990, TRIUR3_30000, TRIUR3_30009, TRIUR3_30014, TRIUR3_30020, TRIUR3_30022, TRIUR3_30024, TRIUR3_30025, TRIUR3_30030, TRIUR3_30031, TRIUR3_30032, TRIUR3_30035, TRIUR3_30038, TRIUR3_30042, TRIUR3_30046, TRIUR3_30050, TRIUR3_30051, TRIUR3_30069, TRIUR3_30071,
TRIUR3_30073, TRIUR3_30076, TRIUR3_30079, TRIUR3_30087, TRIUR3_30090, TRIUR3_30099, TRIUR3_30108, TRIUR3_30109, TRIUR3_30111, TRIUR3_30112, TRIUR3_30117, TRIUR3_30126, TRIUR3_30130, TRIUR3_30135, TRIUR3_30140, TRIUR3_30141, TRIUR3_30143, TRIUR3_30149, TRIUR3_30152, TRIUR3_30156, TRIUR3_30158, TRIUR3_30160, TRIUR3_30161, TRIUR3_30164, TRIUR3_30175,
TRIUR3_30177, TRIUR3_30182, TRIUR3_30188, TRIUR3_30191, TRIUR3_30192, TRIUR3_30194, TRIUR3_30214, TRIUR3_30218, TRIUR3_30221, TRIUR3_30227, TRIUR3_30228, TRIUR3_30229, TRIUR3_30232, TRIUR3_30247, TRIUR3_30249, TRIUR3_30250, TRIUR3_30252, TRIUR3_30274, TRIUR3_30277, TRIUR3_30279, TRIUR3_30283, TRIUR3_30285, TRIUR3_30288, TRIUR3_30289, TRIUR3_30291,
TRIUR3_30292, TRIUR3_30322, TRIUR3_30324, TRIUR3_30325, TRIUR3_30333, TRIUR3_30343, TRIUR3_30346, TRIUR3_30348, TRIUR3_30352, TRIUR3_30357, TRIUR3_30359, TRIUR3_30370, TRIUR3_30382, TRIUR3_30387, TRIUR3_30399, TRIUR3_30401, TRIUR3_30403, TRIUR3_30405, TRIUR3_30409, TRIUR3_30411, TRIUR3_30412, TRIUR3_30418, TRIUR3_30421, TRIUR3_30423, TRIUR3_30426,
TRIUR3_30431, TRIUR3_30433, TRIUR3_30434, TRIUR3_30448, TRIUR3_30449, TRIUR3_30455, TRIUR3_30456, TRIUR3_30465, TRIUR3_30478, TRIUR3_30480, TRIUR3_30481, TRIUR3_30482, TRIUR3_30483, TRIUR3_30486, TRIUR3_30495, TRIUR3_30496, TRIUR3_30504, TRIUR3_30509, TRIUR3_30514, TRIUR3_30515, TRIUR3_30516, TRIUR3_30519, TRIUR3_30521, TRIUR3_30524, TRIUR3_30528,
TRIUR3_30533, TRIUR3_30535, TRIUR3_30537, TRIUR3_30540, TRIUR3_30544, TRIUR3_30548, TRIUR3_30549, TRIUR3_30551, TRIUR3_30565, TRIUR3_30571, TRIUR3_30589, TRIUR3_30590, TRIUR3_30593, TRIUR3_30594, TRIUR3_30606, TRIUR3_30615, TRIUR3_30618, TRIUR3_30624, TRIUR3_30636, TRIUR3_30639, TRIUR3_30652, TRIUR3_30659, TRIUR3_30668, TRIUR3_30671, TRIUR3_30697,
TRIUR3_30701, TRIUR3_30705, TRIUR3_30707, TRIUR3_30714, TRIUR3_30722, TRIUR3_30731, TRIUR3_30740, TRIUR3_30744, TRIUR3_30750, TRIUR3_30753, TRIUR3_30754, TRIUR3_30755, TRIUR3_30756, TRIUR3_30761, TRIUR3_30762, TRIUR3_30763, TRIUR3_30764, TRIUR3_30768, TRIUR3_30774, TRIUR3_30775, TRIUR3_30778, TRIUR3_30779, TRIUR3_30781, TRIUR3_30789, TRIUR3_30790,
TRIUR3_30792, TRIUR3_30794, TRIUR3_30800, TRIUR3_30801, TRIUR3_30803, TRIUR3_30821, TRIUR3_30824, TRIUR3_30825, TRIUR3_30832, TRIUR3_30837, TRIUR3_30841, TRIUR3_30847, TRIUR3_30850, TRIUR3_30856, TRIUR3_30861, TRIUR3_30863, TRIUR3_30865, TRIUR3_30871, TRIUR3_30872, TRIUR3_30873, TRIUR3_30876, TRIUR3_30878, TRIUR3_30884, TRIUR3_30886, TRIUR3_30898,
TRIUR3_30908, TRIUR3_30911, TRIUR3_30930, TRIUR3_30938, TRIUR3_30939, TRIUR3_30942, TRIUR3_30943, TRIUR3_30944, TRIUR3_30948, TRIUR3_30949, TRIUR3_30950, TRIUR3_30953, TRIUR3_30956, TRIUR3_30958, TRIUR3_30962, TRIUR3_30965, TRIUR3_30966, TRIUR3_30985, TRIUR3_30988, TRIUR3_30990, TRIUR3_30995, TRIUR3_31002, TRIUR3_31005, TRIUR3_31007, TRIUR3_31014,
TRIUR3_31016, TRIUR3_31026, TRIUR3_31028, TRIUR3_31029, TRIUR3_31031, TRIUR3_31053, TRIUR3_31056, TRIUR3_31057, TRIUR3_31069, TRIUR3_31081, TRIUR3_31084, TRIUR3_31089, TRIUR3_31093, TRIUR3_31098, TRIUR3_31102, TRIUR3_31107, TRIUR3_31108, TRIUR3_31109, TRIUR3_31114, TRIUR3_31118, TRIUR3_31131, TRIUR3_31134, TRIUR3_31139, TRIUR3_31141, TRIUR3_31144,
TRIUR3_31159, TRIUR3_31160, TRIUR3_31167, TRIUR3_31183, TRIUR3_31184, TRIUR3_31185, TRIUR3_31196, TRIUR3_31197, TRIUR3_31201, TRIUR3_31202, TRIUR3_31210, TRIUR3_31213, TRIUR3_31221, TRIUR3_31229, TRIUR3_31235, TRIUR3_31238, TRIUR3_31240, TRIUR3_31241, TRIUR3_31242, TRIUR3_31250, TRIUR3_31253, TRIUR3_31254, TRIUR3_31263, TRIUR3_31265, TRIUR3_31266,
TRIUR3_31268, TRIUR3_31279, TRIUR3_31283, TRIUR3_31290, TRIUR3_31292, TRIUR3_31295, TRIUR3_31297, TRIUR3_31298, TRIUR3_31307, TRIUR3_31315, TRIUR3_31319, TRIUR3_31320, TRIUR3_31322, TRIUR3_31336, TRIUR3_31337, TRIUR3_31344, TRIUR3_31368, TRIUR3_31374, TRIUR3_31387, TRIUR3_31389, TRIUR3_31392, TRIUR3_31396, TRIUR3_31397, TRIUR3_31406, TRIUR3_31407,
TRIUR3_31415, TRIUR3_31417, TRIUR3_31420, TRIUR3_31422, TRIUR3_31426, TRIUR3_31430, TRIUR3_31431, TRIUR3_31436, TRIUR3_31441, TRIUR3_31453, TRIUR3_31455, TRIUR3_31456, TRIUR3_31458, TRIUR3_31464, TRIUR3_31470, TRIUR3_31475, TRIUR3_31480, TRIUR3_31481, TRIUR3_31484, TRIUR3_31492, TRIUR3_31495, TRIUR3_31503, TRIUR3_31508, TRIUR3_31517, TRIUR3_31518,
TRIUR3_31524, TRIUR3_31526, TRIUR3_31530, TRIUR3_31538, TRIUR3_31554, TRIUR3_31565, TRIUR3_31571, TRIUR3_31588, TRIUR3_31590, TRIUR3_31592, TRIUR3_31599, TRIUR3_31602, TRIUR3_31611, TRIUR3_31614, TRIUR3_31616, TRIUR3_31623, TRIUR3_31628, TRIUR3_31629, TRIUR3_31633, TRIUR3_31657, TRIUR3_31660, TRIUR3_31669, TRIUR3_31670, TRIUR3_31677, TRIUR3_31678,
TRIUR3_31688, TRIUR3_31696, TRIUR3_31699, TRIUR3_31717, TRIUR3_31724, TRIUR3_31736, TRIUR3_31740, TRIUR3_31747, TRIUR3_31771, TRIUR3_31774, TRIUR3_31775, TRIUR3_31780, TRIUR3_31783, TRIUR3_31784, TRIUR3_31790, TRIUR3_31793, TRIUR3_31796, TRIUR3_31801, TRIUR3_31802, TRIUR3_31803, TRIUR3_31814, TRIUR3_31823, TRIUR3_31826, TRIUR3_31833, TRIUR3_31836,
TRIUR3_31842, TRIUR3_31844, TRIUR3_31847, TRIUR3_31851, TRIUR3_31857, TRIUR3_31862, TRIUR3_31867, TRIUR3_31875, TRIUR3_31877, TRIUR3_31879, TRIUR3_31880, TRIUR3_31883, TRIUR3_31884, TRIUR3_31886, TRIUR3_31894, TRIUR3_31897, TRIUR3_31899, TRIUR3_31911, TRIUR3_31912, TRIUR3_31915, TRIUR3_31916, TRIUR3_31919, TRIUR3_31924, TRIUR3_31935, TRIUR3_31936,
TRIUR3_31948, TRIUR3_31950, TRIUR3_31957, TRIUR3_31964, TRIUR3_31967, TRIUR3_31975, TRIUR3_31979, TRIUR3_31981, TRIUR3_31982, TRIUR3_31989, TRIUR3_31997, TRIUR3_32015, TRIUR3_32016, TRIUR3_32032, TRIUR3_32036, TRIUR3_32047, TRIUR3_32051, TRIUR3_32054, TRIUR3_32056, TRIUR3_32074, TRIUR3_32075, TRIUR3_32076, TRIUR3_32080, TRIUR3_32093, TRIUR3_32094,
TRIUR3_32097, TRIUR3_32104, TRIUR3_32108, TRIUR3_32110, TRIUR3_32111, TRIUR3_32115, TRIUR3_32118, TRIUR3_32137, TRIUR3_32143, TRIUR3_32144, TRIUR3_32150, TRIUR3_32151, TRIUR3_32152, TRIUR3_32157, TRIUR3_32178, TRIUR3_32180, TRIUR3_32188, TRIUR3_32192, TRIUR3_32197, TRIUR3_32198, TRIUR3_32201, TRIUR3_32204, TRIUR3_32205, TRIUR3_32209, TRIUR3_32215,
TRIUR3_32216, TRIUR3_32221, TRIUR3_32224, TRIUR3_32230, TRIUR3_32238, TRIUR3_32248, TRIUR3_32256, TRIUR3_32265, TRIUR3_32270, TRIUR3_32271, TRIUR3_32276, TRIUR3_32280, TRIUR3_32282, TRIUR3_32289, TRIUR3_32291, TRIUR3_32292, TRIUR3_32296, TRIUR3_32298, TRIUR3_32300, TRIUR3_32309, TRIUR3_32316, TRIUR3_32319, TRIUR3_32320, TRIUR3_32323, TRIUR3_32334,
TRIUR3_32336, TRIUR3_32341, TRIUR3_32346, TRIUR3_32347, TRIUR3_32351, TRIUR3_32354, TRIUR3_32355, TRIUR3_32369, TRIUR3_32374, TRIUR3_32379, TRIUR3_32381, TRIUR3_32385, TRIUR3_32388, TRIUR3_32389, TRIUR3_32390, TRIUR3_32400, TRIUR3_32401, TRIUR3_32402, TRIUR3_32403, TRIUR3_32406, TRIUR3_32407, TRIUR3_32411, TRIUR3_32420, TRIUR3_32422, TRIUR3_32423,
TRIUR3_32426, TRIUR3_32432, TRIUR3_32439, TRIUR3_32444, TRIUR3_32448, TRIUR3_32451, TRIUR3_32459, TRIUR3_32465, TRIUR3_32467, TRIUR3_32470, TRIUR3_32479, TRIUR3_32485, TRIUR3_32486, TRIUR3_32498, TRIUR3_32502, TRIUR3_32505, TRIUR3_32507, TRIUR3_32511, TRIUR3_32512, TRIUR3_32513, TRIUR3_32515, TRIUR3_32521, TRIUR3_32523, TRIUR3_32528, TRIUR3_32532,
TRIUR3_32533, TRIUR3_32538, TRIUR3_32542, TRIUR3_32544, TRIUR3_32547, TRIUR3_32549, TRIUR3_32559, TRIUR3_32561, TRIUR3_32562, TRIUR3_32564, TRIUR3_32567, TRIUR3_32575, TRIUR3_32595, TRIUR3_32597, TRIUR3_32600, TRIUR3_32613, TRIUR3_32621, TRIUR3_32622, TRIUR3_32624, TRIUR3_32637, TRIUR3_32639, TRIUR3_32645, TRIUR3_32649, TRIUR3_32651, TRIUR3_32656,
TRIUR3_32657, TRIUR3_32660, TRIUR3_32661, TRIUR3_32664, TRIUR3_32669, TRIUR3_32671, TRIUR3_32672, TRIUR3_32682, TRIUR3_32683, TRIUR3_32690, TRIUR3_32691, TRIUR3_32697, TRIUR3_32710, TRIUR3_32720, TRIUR3_32727, TRIUR3_32730, TRIUR3_32738, TRIUR3_32739, TRIUR3_32746, TRIUR3_32750, TRIUR3_32764, TRIUR3_32766, TRIUR3_32770, TRIUR3_32773, TRIUR3_32775,
TRIUR3_32782, TRIUR3_32784, TRIUR3_32789, TRIUR3_32807, TRIUR3_32819, TRIUR3_32829, TRIUR3_32832, TRIUR3_32835, TRIUR3_32837, TRIUR3_32842, TRIUR3_32845, TRIUR3_32846, TRIUR3_32847, TRIUR3_32850, TRIUR3_32853, TRIUR3_32863, TRIUR3_32864, TRIUR3_32868, TRIUR3_32871, TRIUR3_32874, TRIUR3_32877, TRIUR3_32880, TRIUR3_32883, TRIUR3_32884, TRIUR3_32886,
TRIUR3_32888, TRIUR3_32892, TRIUR3_32899, TRIUR3_32911, TRIUR3_32917, TRIUR3_32921, TRIUR3_32922, TRIUR3_32935, TRIUR3_32937, TRIUR3_32940, TRIUR3_32941, TRIUR3_32943, TRIUR3_32949, TRIUR3_32953, TRIUR3_32957, TRIUR3_32962, TRIUR3_32969, TRIUR3_32977, TRIUR3_32982, TRIUR3_32986, TRIUR3_32989, TRIUR3_32995, TRIUR3_33000, TRIUR3_33001, TRIUR3_33006,
TRIUR3_33007, TRIUR3_33009, TRIUR3_33010, TRIUR3_33014, TRIUR3_33016, TRIUR3_33020, TRIUR3_33022, TRIUR3_33032, TRIUR3_33037, TRIUR3_33039, TRIUR3_33044, TRIUR3_33046, TRIUR3_33056, TRIUR3_33057, TRIUR3_33059, TRIUR3_33070, TRIUR3_33073, TRIUR3_33074, TRIUR3_33075, TRIUR3_33076, TRIUR3_33080, TRIUR3_33085, TRIUR3_33089, TRIUR3_33091, TRIUR3_33092,
TRIUR3_33093, TRIUR3_33094, TRIUR3_33095, TRIUR3_33096, TRIUR3_33098, TRIUR3_33101, TRIUR3_33104, TRIUR3_33110, TRIUR3_33115, TRIUR3_33117, TRIUR3_33118, TRIUR3_33119, TRIUR3_33122, TRIUR3_33123, TRIUR3_33124, TRIUR3_33127, TRIUR3_33129, TRIUR3_33130, TRIUR3_33132, TRIUR3_33138, TRIUR3_33139, TRIUR3_33140, TRIUR3_33142, TRIUR3_33148, TRIUR3_33155,
TRIUR3_33170, TRIUR3_33171, TRIUR3_33174, TRIUR3_33176, TRIUR3_33181, TRIUR3_33183, TRIUR3_33187, TRIUR3_33190, TRIUR3_33196, TRIUR3_33198, TRIUR3_33209, TRIUR3_33214, TRIUR3_33215, TRIUR3_33217, TRIUR3_33228, TRIUR3_33233, TRIUR3_33239, TRIUR3_33240, TRIUR3_33243, TRIUR3_33254, TRIUR3_33257, TRIUR3_33269, TRIUR3_33275, TRIUR3_33284, TRIUR3_33291,
TRIUR3_33297, TRIUR3_33301, TRIUR3_33307, TRIUR3_33311, TRIUR3_33318, TRIUR3_33319, TRIUR3_33321, TRIUR3_33325, TRIUR3_33326, TRIUR3_33340, TRIUR3_33347, TRIUR3_33350, TRIUR3_33355, TRIUR3_33368, TRIUR3_33375, TRIUR3_33376, TRIUR3_33398, TRIUR3_33401, TRIUR3_33403, TRIUR3_33405, TRIUR3_33413, TRIUR3_33416, TRIUR3_33419, TRIUR3_33427, TRIUR3_33437,
TRIUR3_33440, TRIUR3_33446, TRIUR3_33450, TRIUR3_33451, TRIUR3_33465, TRIUR3_33466, TRIUR3_33468, TRIUR3_33469, TRIUR3_33475, TRIUR3_33476, TRIUR3_33478, TRIUR3_33479, TRIUR3_33481, TRIUR3_33485, TRIUR3_33495, TRIUR3_33499, TRIUR3_33500, TRIUR3_33507, TRIUR3_33524, TRIUR3_33525, TRIUR3_33533, TRIUR3_33535, TRIUR3_33540, TRIUR3_33541, TRIUR3_33544,
TRIUR3_33553, TRIUR3_33555, TRIUR3_33559, TRIUR3_33564, TRIUR3_33568, TRIUR3_33570, TRIUR3_33576, TRIUR3_33583, TRIUR3_33591, TRIUR3_33593, TRIUR3_33595, TRIUR3_33604, TRIUR3_33618, TRIUR3_33620, TRIUR3_33624, TRIUR3_33627, TRIUR3_33635, TRIUR3_33653, TRIUR3_33664, TRIUR3_33665, TRIUR3_33669, TRIUR3_33670, TRIUR3_33671, TRIUR3_33679, TRIUR3_33680,
TRIUR3_33692, TRIUR3_33698, TRIUR3_33699, TRIUR3_33704, TRIUR3_33705, TRIUR3_33709, TRIUR3_33719, TRIUR3_33720, TRIUR3_33727, TRIUR3_33746, TRIUR3_33749, TRIUR3_33753, TRIUR3_33758, TRIUR3_33759, TRIUR3_33760, TRIUR3_33765, TRIUR3_33768, TRIUR3_33770, TRIUR3_33773, TRIUR3_33776, TRIUR3_33778, TRIUR3_33779, TRIUR3_33785, TRIUR3_33789, TRIUR3_33806,
TRIUR3_33807, TRIUR3_33818, TRIUR3_33819, TRIUR3_33822, TRIUR3_33831, TRIUR3_33834, TRIUR3_33845, TRIUR3_33846, TRIUR3_33851, TRIUR3_33857, TRIUR3_33858, TRIUR3_33861, TRIUR3_33863, TRIUR3_33869, TRIUR3_33876, TRIUR3_33890, TRIUR3_33891, TRIUR3_33892, TRIUR3_33900, TRIUR3_33905, TRIUR3_33907, TRIUR3_33910, TRIUR3_33911, TRIUR3_33916, TRIUR3_33919,
TRIUR3_33920, TRIUR3_33924, TRIUR3_33929, TRIUR3_33931, TRIUR3_33942, TRIUR3_33947, TRIUR3_33955, TRIUR3_33958, TRIUR3_33962, TRIUR3_33966, TRIUR3_33967, TRIUR3_33968, TRIUR3_33974, TRIUR3_33981, TRIUR3_33987, TRIUR3_33988, TRIUR3_33997, TRIUR3_34008, TRIUR3_34012, TRIUR3_34015, TRIUR3_34016, TRIUR3_34021, TRIUR3_34035, TRIUR3_34043, TRIUR3_34047,
TRIUR3_34049, TRIUR3_34053, TRIUR3_34064, TRIUR3_34067, TRIUR3_34074, TRIUR3_34083, TRIUR3_34086, TRIUR3_34095, TRIUR3_34114, TRIUR3_34116, TRIUR3_34120, TRIUR3_34122, TRIUR3_34129, TRIUR3_34130, TRIUR3_34131, TRIUR3_34141, TRIUR3_34147, TRIUR3_34158, TRIUR3_34166, TRIUR3_34167, TRIUR3_34169, TRIUR3_34181, TRIUR3_34184, TRIUR3_34185, TRIUR3_34186,
TRIUR3_34189, TRIUR3_34191, TRIUR3_34200, TRIUR3_34203, TRIUR3_34206, TRIUR3_34207, TRIUR3_34208, TRIUR3_34217, TRIUR3_34218, TRIUR3_34220, TRIUR3_34227, TRIUR3_34228, TRIUR3_34231, TRIUR3_34238, TRIUR3_34247, TRIUR3_34254, TRIUR3_34259, TRIUR3_34260, TRIUR3_34262, TRIUR3_34264, TRIUR3_34274, TRIUR3_34281, TRIUR3_34283, TRIUR3_34285, TRIUR3_34288,
TRIUR3_34290, TRIUR3_34293, TRIUR3_34301, TRIUR3_34308, TRIUR3_34333, TRIUR3_34334, TRIUR3_34337, TRIUR3_34344, TRIUR3_34345, TRIUR3_34346, TRIUR3_34349, TRIUR3_34350, TRIUR3_34351, TRIUR3_34363, TRIUR3_34364, TRIUR3_34391, TRIUR3_34393, TRIUR3_34395, TRIUR3_34397, TRIUR3_34398, TRIUR3_34399, TRIUR3_34412, TRIUR3_34413, TRIUR3_34427, TRIUR3_34428,
TRIUR3_34433, TRIUR3_34436, TRIUR3_34447, TRIUR3_34451, TRIUR3_34453, TRIUR3_34457, TRIUR3_34458, TRIUR3_34461, TRIUR3_34467, TRIUR3_34468, TRIUR3_34471, TRIUR3_34475, TRIUR3_34489, TRIUR3_34503, TRIUR3_34505, TRIUR3_34516, TRIUR3_34526, TRIUR3_34536, TRIUR3_34537, TRIUR3_34538, TRIUR3_34546, TRIUR3_34548, TRIUR3_34557, TRIUR3_34559, TRIUR3_34561,
TRIUR3_34566, TRIUR3_34567, TRIUR3_34575, TRIUR3_34578, TRIUR3_34579, TRIUR3_34584, TRIUR3_34589, TRIUR3_34597, TRIUR3_34610, TRIUR3_34613, TRIUR3_34629, TRIUR3_34630, TRIUR3_34635, TRIUR3_34637, TRIUR3_34641, TRIUR3_34646, TRIUR3_34649, TRIUR3_34653, TRIUR3_34661, TRIUR3_34668, TRIUR3_34673, TRIUR3_34676, TRIUR3_34684, TRIUR3_34690, TRIUR3_34702,
TRIUR3_34706, TRIUR3_34708, TRIUR3_34712, TRIUR3_34715, TRIUR3_34717, TRIUR3_34727, TRIUR3_34730, TRIUR3_34732, TRIUR3_34733, TRIUR3_34734, TRIUR3_34737, TRIUR3_34739, TRIUR3_34747, TRIUR3_34749, TRIUR3_34750, TRIUR3_34764, TRIUR3_34766, TRIUR3_34773, TRIUR3_34779, TRIUR3_34787, TRIUR3_34788, TRIUR3_34789, TRIUR3_34796, TRIUR3_34804, TRIUR3_34813,
TRIUR3_34816, TRIUR3_34818, TRIUR3_34821, TRIUR3_34841, TRIUR3_34844, TRIUR3_34850, TRIUR3_34852, TRIUR3_34855, TRIUR3_34856, TRIUR3_34863, TRIUR3_34868, TRIUR3_34871, TRIUR3_34872, TRIUR3_34875, TRIUR3_34877, TRIUR3_34887, TRIUR3_34889, TRIUR3_34891, TRIUR3_34903, TRIUR3_34904, TRIUR3_34908, TRIUR3_34911, TRIUR3_34916, TRIUR3_34920, TRIUR3_34926,
TRIUR3_34927, TRIUR3_34932, TRIUR3_34937, TRIUR3_34938, TRIUR3_34944, TRIUR3_34945, TRIUR3_34968, TRIUR3_34981, TRIUR3_34983, TRIUR3_34984, TRIUR3_34985, TRIUR3_34987, TRIUR3_34991, TRIUR3_34997, TRIUR3_35005, TRIUR3_35009, TRIUR3_35017, TRIUR3_35021, TRIUR3_35022, TRIUR3_35025, TRIUR3_35044, TRIUR3_35045, TRIUR3_35046, TRIUR3_35048, TRIUR3_35059,
TRIUR3_35060, TRIUR3_35068, TRIUR3_35072, TRIUR3_35074, TRIUR3_35075, TRIUR3_35078, TRIUR3_35079, TRIUR3_35086, TRIUR3_35094, TRIUR3_35101, TRIUR3_35110, TRIUR3_35114, TRIUR3_35116, TRIUR3_35120, TRIUR3_35133, TRIUR3_35136, TRIUR3_35138, TRIUR3_35139, TRIUR3_35154, TRIUR3_35157, TRIUR3_35158, TRIUR3_35165, TRIUR3_35177, TRIUR3_35179, TRIUR3_35181,
TRIUR3_35187, TRIUR3_35188, TRIUR3_35191, TRIUR3_35197, TRIUR3_35201, TRIUR3_35209, TRIUR3_35215, TRIUR3_35221, TRIUR3_35223, TRIUR3_35228, TRIUR3_35231, TRIUR3_35249, TRIUR3_35254, TRIUR3_35259, TRIUR3_35264, TRIUR3_35271, TRIUR3_35272, TRIUR3_35284, TRIUR3_35287, TRIUR3_35292, TRIUR3_35309, TRIUR3_35317, TRIUR3_35322, TRIUR3_35324, TRIUR3_35325,
TRIUR3_35328, TRIUR3_35334, TRIUR3_35338, TRIUR3_35342, TRIUR3_35346, TRIUR3_35349, TRIUR3_35367, TRIUR3_35370, TRIUR3_35371, TRIUR3_35374, TRIUR3_35380, TRIUR3_35382, TRIUR3_35383, TRIUR3_35386, TRIUR3_35396, TRIUR3_35400, TRIUR3_35402, TRIUR3_35403, TRIUR3_35407, TRIUR3_35408, TRIUR3_35423, TRIUR3_35431, TRIUR3_35433, TRIUR3_35435, TRIUR3_35436,
TRIUR3_35438, TRIUR3_35440, TRIUR3_35442, TRIUR3_35444, TRIUR3_35451, TRIUR3_35453, TRIUR3_35454, TRIUR3_35457, TRIUR3_35462, TRIUR3_35468

Regulon: TRIUR3_17409 targets
